Citrate cycle (TCA cycle) - Terrabacter sp. C0L_2
KEGG pathway ted00020
Organism: Terrabacter sp. C0L_2 (Prokaryotes > Bacteria > Actinomycetota > Terrabacter)
Projected from a reference pathway through KEGG orthologs, so not all of it need apply to this organism.
Class: Metabolism > Carbohydrate metabolism

Citrate cycle (TCA cycle, Krebs cycle) (module M00009, complete in this genome)
Step 1: Acetyl-CoA + Oxaloacetate <=> Citrate. Citrate + CoA <=> Acetyl-CoA + H2O + Oxaloacetate (R00351, EC 2.3.3.1). Catalysed by citrate synthase: U5C87_01200, U5C87_01205, U5C87_09580, U5C87_20890.
Step 2: Citrate <=> Isocitrate. Citrate <=> cis-Aconitate + H2O (R01325, EC 4.2.1.3). Catalysed by aconitate hydratase A / 2-methylisocitrate dehydratase: acnA (U5C87_16280). Then: Isocitrate <=> cis-Aconitate + H2O (R01900, EC 4.2.1.3). Catalysed by aconitate hydratase A / 2-methylisocitrate dehydratase: acnA. Alternatively: Citrate <=> Isocitrate (R01324, EC 4.2.1.3). Catalysed by aconitate hydratase A / 2-methylisocitrate dehydratase: acnA.
Step 3: Isocitrate => 2-Oxoglutarate. Isocitrate + NADP+ <=> Oxalosuccinate + NADPH + H+ (R01899, EC 1.1.1.42). Catalysed by isocitrate dehydrogenase: U5C87_08405. Then: Oxalosuccinate <=> 2-Oxoglutarate + CO2 (R00268, EC 1.1.1.42). Catalysed by isocitrate dehydrogenase: U5C87_08405. Alternatively: Isocitrate + NADP+ <=> 2-Oxoglutarate + CO2 + NADPH + H+ (R00267, EC 1.1.1.42). Catalysed by isocitrate dehydrogenase: U5C87_08405.
Step 4: 2-Oxoglutarate + Enzyme N6-(lipoyl)lysine => [Dihydrolipoyllysine-residue succinyltransferase] S-succinyldihydrolipoyllysine. 2-Oxoglutarate + Thiamin diphosphate <=> 3-Carboxy-1-hydroxypropyl-ThPP + CO2 (R00621, EC 1.2.4.2). Catalysed by multifunctional 2-oxoglutarate metabolism enzyme: U5C87_20075. Then: 3-Carboxy-1-hydroxypropyl-ThPP + Enzyme N6-(lipoyl)lysine <=> [Dihydrolipoyllysine-residue succinyltransferase] S-succinyldihydrolipoyllysine + Thiamin diphosphate (R03316, EC 1.2.4.2). Catalysed by multifunctional 2-oxoglutarate metabolism enzyme: U5C87_20075. Alternatively: 2-Oxoglutarate + Enzyme N6-(lipoyl)lysine <=> [Dihydrolipoyllysine-residue succinyltransferase] S-succinyldihydrolipoyllysine + CO2 (R01700, EC 1.2.4.2). Catalysed by multifunctional 2-oxoglutarate metabolism enzyme: U5C87_20075.
Step 5: [Dihydrolipoyllysine-residue succinyltransferase] S-succinyldihydrolipoyllysine <=> Succinyl-CoA + Enzyme N6-(dihydrolipoyl)lysine. Succinyl-CoA + Enzyme N6-(dihydrolipoyl)lysine <=> CoA + [Dihydrolipoyllysine-residue succinyltransferase] S-succinyldihydrolipoyllysine (R02570, EC 2.3.1.61). Catalysed by multifunctional 2-oxoglutarate metabolism enzyme: U5C87_20075.
Step 6: Enzyme N6-(dihydrolipoyl)lysine <=> Enzyme N6-(lipoyl)lysine. Enzyme N6-(dihydrolipoyl)lysine + NAD+ <=> Enzyme N6-(lipoyl)lysine + NADH + H+ (R07618, EC 1.8.1.4). Catalysed by dihydrolipoyl dehydrogenase: lpdA (U5C87_16770), lpdA (U5C87_18510).
Alternative to steps 4-5: 2-Oxoglutarate <=> Succinyl-CoA. 2 Reduced ferredoxin + Succinyl-CoA + CO2 + 2 H+ <=> 2 Oxidized ferredoxin + 2-Oxoglutarate + CoA (R01197, EC 1.2.7.11, 1.2.7.3). Catalysed by 2-oxoglutarate/2-oxoacid ferredoxin oxidoreductase subunit alpha: U5C87_09350; 2-oxoglutarate/2-oxoacid ferredoxin oxidoreductase subunit beta: U5C87_09345.
Step 7: Succinyl-CoA <=> Succinate. ATP + Succinate + CoA <=> ADP + Orthophosphate + Succinyl-CoA (R00405, EC 6.2.1.5). Catalysed by succinyl-CoA synthetase alpha subunit: sucD (U5C87_10610); succinyl-CoA synthetase beta subunit: sucC (U5C87_10605).
Step 8: Succinate <=> Fumarate. Quinone + Succinate <=> Hydroquinone + Fumarate (R02164, EC 1.3.5.1). Catalysed by succinate dehydrogenase flavoprotein subunit: U5C87_11075; succinate dehydrogenase iron-sulfur subunit: U5C87_11070; succinate dehydrogenase cytochrome b subunit: U5C87_11080.
Step 9: Fumarate <=> (S)-Malate. (S)-Malate <=> Fumarate + H2O (R01082, EC 4.2.1.2). Catalysed by fumarate hydratase, class I: U5C87_21090; fumarate hydratase, class II: U5C87_09325.
Step 10: (S)-Malate <=> Oxaloacetate. (S)-Malate + NAD+ <=> Oxaloacetate + NADH + H+ (R00342, EC 1.1.1.37). Catalysed by malate dehydrogenase: U5C87_10790.

Pyruvate oxidation, pyruvate => acetyl-CoA (module M00307, complete in this genome)
Step 1: Pyruvate + Thiamin diphosphate => 2-(alpha-Hydroxyethyl)thiamine diphosphate. Pyruvate + Thiamin diphosphate <=> 2-(alpha-Hydroxyethyl)thiamine diphosphate + CO2 (R00014, EC 1.2.4.1). Catalysed by pyruvate dehydrogenase E1 component subunit alpha: pdhA (U5C87_01885); pyruvate dehydrogenase E1 component subunit beta: U5C87_01875; pyruvate dehydrogenase E1 component: aceE (U5C87_17470).
Step 2: 2-(alpha-Hydroxyethyl)thiamine diphosphate + Enzyme N6-(lipoyl)lysine <=> [Dihydrolipoyllysine-residue acetyltransferase] S-acetyldihydrolipoyllysine + Thiamin diphosphate (R03270, EC 1.2.4.1). Catalysed by pyruvate dehydrogenase E1 component subunit alpha: pdhA; pyruvate dehydrogenase E1 component subunit beta: U5C87_01875; pyruvate dehydrogenase E1 component: aceE.
Step 3: [Dihydrolipoyllysine-residue acetyltransferase] S-acetyldihydrolipoyllysine <=> Acetyl-CoA + Enzyme N6-(dihydrolipoyl)lysine. Acetyl-CoA + Enzyme N6-(dihydrolipoyl)lysine <=> CoA + [Dihydrolipoyllysine-residue acetyltransferase] S-acetyldihydrolipoyllysine (R02569, EC 2.3.1.12). Catalysed by pyruvate dehydrogenase E2 component (dihydrolipoyllysine-residue acetyltransferase): U5C87_01870, sucB (U5C87_16775).
Alternative to steps 1-3: Pyruvate => Acetyl-CoA. Pyruvate + CoA + NAD+ <=> Acetyl-CoA + CO2 + NADH + H+ (R00209, EC 1.2.1.104). Catalysed by pyruvate dehydrogenase E1 component subunit alpha: pdhA; pyruvate dehydrogenase E1 component subunit beta: U5C87_01875; pyruvate dehydrogenase E1 component: aceE; dihydrolipoyl dehydrogenase: lpdA; pyruvate dehydrogenase E2 component (dihydrolipoyllysine-residue acetyltransferase): U5C87_01870, sucB. Alternatively: 2 Reduced ferredoxin + Acetyl-CoA + CO2 + 2 H+ <=> 2 Oxidized ferredoxin + Pyruvate + CoA (R01196, EC 1.2.7.11). Catalysed by 2-oxoglutarate/2-oxoacid ferredoxin oxidoreductase subunit alpha: U5C87_09350; 2-oxoglutarate/2-oxoacid ferredoxin oxidoreductase subunit beta: U5C87_09345.
Step 4: Enzyme N6-(dihydrolipoyl)lysine <=> Enzyme N6-(lipoyl)lysine. Reaction R07618 (lpdA), as in step 6 of module M00009.

Further reactions
Oxaloacetate => Phosphoenolpyruvate. GTP + Oxaloacetate <=> GDP + Phosphoenolpyruvate + CO2 (R00431, EC 4.1.1.32). Catalysed by phosphoenolpyruvate carboxykinase (GTP): U5C87_07410.
Oxaloacetate => Phosphoenolpyruvate. ITP + Oxaloacetate <=> IDP + Phosphoenolpyruvate + CO2 (R00726, EC 4.1.1.32). Catalysed by phosphoenolpyruvate carboxykinase (GTP): U5C87_07410.
Pyruvate => Oxaloacetate. ATP + Pyruvate + HCO3- <=> ADP + Orthophosphate + Oxaloacetate (R00344, EC 6.4.1.1). Catalysed by pyruvate carboxylase: U5C87_11750.

Modules complete in this genome
Citrate cycle, first carbon oxidation, oxaloacetate => 2-oxoglutarate (M00010)
Citrate cycle, second carbon oxidation, 2-oxoglutarate => oxaloacetate (M00011)
Gluconeogenesis, oxaloacetate => fructose-6P (M00003)
Citrate cycle (TCA cycle, Krebs cycle) (M00009)
Pyruvate oxidation, pyruvate => acetyl-CoA (M00307)
